A KEGG organism pathway
Organism: Mucilaginibacter empetricola (Prokaryotes > Bacteria > Bacteroidota > Mucilaginibacter)
Genes are placed on KEGG's reference pathway by orthology. The organism may not use every step.
Only part of this genome's gene assignments is listed here.

[Reactions]
- 2-Hydroxymuconate <=> gamma-Oxalocrotonate (R03966, EC 5.3.2.6). Catalysed by 4-oxalocrotonate tautomerase: HDF24_18545.

The pathway described above: Benzoate degradation - Mucilaginibacter empetricola
KEGG pathway memp00362
Class: Metabolism > Xenobiotics biodegradation and metabolism
